EMBL GEMs Aureimonas jatrophae L7 484 KACC 16230 DSM 25025: Pentose and glucuronate interconversions
Organism: Aureimonas jatrophae L7 484 KACC 16230 DSM 25025
3 reactions and 2 genes.
The model file names no subsystems; reactions are grouped by the subsystem or pathway that their identifiers have in BiGG, VMH, KEGG or MetaCyc, so a group may be only a fragment of its pathway.

1. Ribitol transport in via proton symporter (Rbtt2)
   H+ [extracellular space] + Ribitol [extracellular space] => H+ [cytosol] + Ribitol [cytosol]

2. Ribitol dehydrogenase (RBTDG), EC 1.1.1.56
   NAD+ + Ribitol <=> H+ + NADH + D-Ribulose  (cytosol)
   Genes: WP_090667342.1

3. RBK Dr (RBK_Dr), EC 2.7.1.16, 2.7.1.47
   ATP + D-Ribulose => ADP + H+ + D-Ribulose 5-phosphate  (cytosol)
   Genes: WP_090667339.1

Genes: WP_090667339.1, WP_090667342.1